Type X secretion system in Salipiger abyssi JLT2014

Genome GCF_001975705.1 (Alphaproteobacteria); 1 of 6 orthologous groups present.

- ZliS, Type X secretion system component, combines lysozyme-like N-acetylmuramidase GH108 and peptidoglycan hydrolase domains (COG3926): Ga0080574_RS14305 (WP_156876370.1, 214 aa), Ga0080574_RS20195 (WP_076703712.1, 206 aa)
Not found in this genome: ChiW (COG6077), ChiX (COG6078), ChiY (COG6079), ChiZ (COG6080), LydA (COG6081)
